Organism: Desulfobacca acetoxidans DSM 11109. Proteins placed by automatic annotation (unreviewed entries).

Sub-pathway: lipid IV(A) from (3R)-3-hydroxytetradecanoyl-[acyl-carrier-protein] and UDP-N-acetyl-alpha-D-glucosamine
Step 1 of 6: acyl-[acyl-carrier-protein]--UDP-N-acetylglucosamine O-acyltransferase (EC 2.3.1.129). Genes: lpxA (Desac_2715, F2NIQ4)
  a (3R)-hydroxyacyl-[ACP] + UDP-N-acetyl-alpha-D-glucosamine = a UDP-3-O-[(3R)-3-hydroxyacyl]-N-acetyl-alpha-D-glucosamine + holo-[ACP] [RHEA:67812]
Step 2 of 6: UDP-3-O-acyl-N-acetylglucosamine deacetylase (EC 3.5.1.108). Genes: lpxC (Desac_2046, F2NIA6)
  a UDP-3-O-[(3R)-3-hydroxyacyl]-N-acetyl-alpha-D-glucosamine + H2O = a UDP-3-O-[(3R)-3-hydroxyacyl]-alpha-D-glucosamine + acetate [RHEA:67816]
Step 6 of 6: tetraacyldisaccharide 4'-kinase (EC 2.7.1.130). Genes: lpxK (Desac_0951, F2NC26)
  a lipid A disaccharide + ATP = a lipid IVA + ADP + H(+) [RHEA:67840]

Pathway: lipid IV(A) biosynthesis (glycolipid biosynthesis) in Desulfobacca acetoxidans DSM 11109.
